Oxidative phosphorylation in Corallococcus macrosporus DSM 14697

Class: Energy metabolism. Proteins placed by automatic annotation (unreviewed entries).

Member: cytochrome-c oxidase (EC 7.1.1.9). Genes: MYMAC_005337 (A0A250K103), MYMAC_005872 (A0A250K3B2)
  4 Fe(II)-[cytochrome c] + O2 + 8 H(+)(in) = 4 Fe(III)-[cytochrome c] + 2 H2O + 4 H(+)(out) [RHEA:11436]
